Coenzyme F0 biosynthesis in Haloferax litoreum

Class: Cofactor biosynthesis. Proteins placed by automatic annotation (unreviewed entries).

Member: 7,8-didemethyl-8-hydroxy-5-deazariboflavin synthase (EC 4.3.1.32). Genes: cofG (GJR96_07465, A0A6A8GF72)
  5-amino-5-(4-hydroxybenzyl)-6-(D-ribitylimino)-5,6-dihydrouracil + S-adenosyl-L-methionine = 7,8-didemethyl-8-hydroxy-5-deazariboflavin + 5'-deoxyadenosine + L-methionine + NH4(+) + H(+) [RHEA:55204]
